Organism: Chryseobacterium piperi. Proteins placed by automatic annotation (unreviewed entries).

Other members. Genes: efp (IQ37_06300, A0A086BKE1)

Pathway: polypeptide chain elongation (protein biosynthesis) in Chryseobacterium piperi.
